A KEGG organism pathway
Organism: Natrarchaeobaculum aegyptiacum (Prokaryotes > Archaea > Methanobacteriota > Natrarchaeobaculum)
Derived from the reference map by orthology, which does not show that the pathway is active here.

## Reaction sequence 1
1) GTP => (8S)-3',8-Cyclo-7,8-dihydroguanosine 5'-triphosphate. GTP + S-Adenosyl-L-methionine + Reduced acceptor <=> (8S)-3',8-Cyclo-7,8-dihydroguanosine 5'-triphosphate + 5'-Deoxyadenosine + L-Methionine + Acceptor (R09394, EC 4.1.99.22). Catalysed by GTP 3',8-cyclase: B1756_03140.
2) (8S)-3',8-Cyclo-7,8-dihydroguanosine 5'-triphosphate => Precursor Z. (8S)-3',8-Cyclo-7,8-dihydroguanosine 5'-triphosphate + H2O <=> Precursor Z + Diphosphate (R11372, EC 4.6.1.17). Catalysed by cyclic pyranopterin monophosphate synthase: B1756_01265.
3) Precursor Z => Molybdopterin. Precursor Z + 2 Thiocarboxy-[sulfur-carrier protein] <=> Molybdopterin + 2 Sulfur-carrier protein (R09395, EC 2.8.1.12). Catalysed by molybdopterin synthase catalytic subunit: B1756_09150.
4) Molybdopterin => Adenylated molybdopterin. ATP + Molybdopterin <=> Diphosphate + Adenylated molybdopterin (R09726, EC 2.7.7.75). Catalysed by molybdopterin adenylyltransferase: B1756_04890.
5) Adenylated molybdopterin => Molybdoenzyme molybdenum cofactor. Adenylated molybdopterin + Molybdate <=> Molybdoenzyme molybdenum cofactor + AMP + H2O (R09735, EC 2.10.1.1). Catalysed by molybdopterin molybdotransferase: B1756_12235, B1756_12265.

## Further reactions
7,8-Dihydroneopterin => 6-(Hydroxymethyl)-7,8-dihydropterin. 7,8-Dihydroneopterin <=> Glycolaldehyde + 6-(Hydroxymethyl)-7,8-dihydropterin (R03504, EC 4.1.2.25). Catalysed by dihydroneopterin aldolase: B1756_06415.
6-(Hydroxymethyl)-7,8-dihydropterin => 6-Hydroxymethyl-7,8-dihydropterin diphosphate. ATP + 6-(Hydroxymethyl)-7,8-dihydropterin <=> AMP + 6-Hydroxymethyl-7,8-dihydropterin diphosphate (R03503, EC 2.7.6.3). Catalysed by 2-amino-4-hydroxy-6-hydroxymethyldihydropteridine diphosphokinase: B1756_00025.
6-(Hydroxymethyl)-7,8-dihydropterin => Dihydropteroate. 6-(Hydroxymethyl)-7,8-dihydropterin + 4-Aminobenzoate <=> Dihydropteroate + H2O (R03066, EC 2.5.1.15). Catalysed by dihydropteroate synthase: B1756_00020; dihydrofolate synthase / dihydropteroate synthase: B1756_16635, B1756_14735.
6-Hydroxymethyl-7,8-dihydropterin diphosphate => Dihydropteroate. 6-Hydroxymethyl-7,8-dihydropterin diphosphate + 4-Aminobenzoate <=> Diphosphate + Dihydropteroate (R03067, EC 2.5.1.15). Catalysed by dihydropteroate synthase: B1756_00020; dihydrofolate synthase / dihydropteroate synthase: B1756_16635, B1756_14735.
Dihydropteroate => Dihydrofolate. ATP + Dihydropteroate + L-Glutamate <=> ADP + Orthophosphate + Dihydrofolate (R02237, EC 6.3.2.12). Catalysed by dihydrofolate synthase / dihydropteroate synthase: B1756_16635, B1756_14735.
Dihydrofolate <=> Tetrahydrofolate. Tetrahydrofolate + NAD+ <=> Dihydrofolate + NADH + H+ (R00936, EC 1.5.1.3). Catalysed by dihydrofolate reductase: B1756_18145.
Dihydrofolate <=> Tetrahydrofolate. Tetrahydrofolate + NADP+ <=> Dihydrofolate + NADPH + H+ (R00939, EC 1.5.1.3). Catalysed by dihydrofolate reductase: B1756_18145.
7,8-Dihydroneopterin 3'-triphosphate => 6-Carboxy-5,6,7,8-tetrahydropterin. 7,8-Dihydroneopterin 3'-triphosphate + H2O <=> 6-Carboxy-5,6,7,8-tetrahydropterin + Acetaldehyde + Triphosphate (R09959, EC 4.1.2.50). Catalysed by 6-pyruvoyltetrahydropterin/6-carboxytetrahydropterin synthase: B1756_18450, B1756_05700.
6-Carboxy-5,6,7,8-tetrahydropterin => 7-Carboxy-7-carbaguanine. 6-Carboxy-5,6,7,8-tetrahydropterin <=> 7-Carboxy-7-carbaguanine + Ammonia (R10002, EC 4.3.99.3). Catalysed by 7-carboxy-7-deazaguanine synthase: B1756_18445.
7-Carboxy-7-carbaguanine => 7-Cyano-7-carbaguanine. 2 ATP + Ammonia + 7-Carboxy-7-carbaguanine <=> 2 AMP + 2 Diphosphate + 7-Cyano-7-carbaguanine (R09978, EC 6.3.4.20). Catalysed by 7-cyano-7-deazaguanine synthase: B1756_18440.
7,8-Dihydroneopterin 3'-triphosphate => 6-Pyruvoyltetrahydropterin. 7,8-Dihydroneopterin 3'-triphosphate <=> 6-Pyruvoyltetrahydropterin + Triphosphate (R04286, EC 4.2.3.12). Catalysed by 6-pyruvoyltetrahydropterin/6-carboxytetrahydropterin synthase: B1756_18450, B1756_05700.
GTP => 7,8-Dihydroneopterin 2',3'-cyclic phosphate. GTP + H2O <=> 7,8-Dihydroneopterin 2',3'-cyclic phosphate + Formate + Diphosphate (R10348, EC 3.5.4.39). Catalysed by GTP cyclohydrolase IV: B1756_12675.
Dihydrofolate <=> Folate. Dihydrofolate + NAD+ <=> Folate + NADH + H+ (R02235, EC 1.5.1.3). Catalysed by dihydrofolate reductase: B1756_18145.
Folate => Tetrahydrofolate. Tetrahydrofolate + 2 NAD+ <=> Folate + 2 NADH + 2 H+ (R00937, EC 1.5.1.3). Catalysed by dihydrofolate reductase: B1756_18145.
Folate => Tetrahydrofolate. Tetrahydrofolate + 2 NADP+ <=> Folate + 2 NADPH + 2 H+ (R00940, EC 1.5.1.3). Catalysed by dihydrofolate reductase: B1756_18145.
Dihydrofolate <=> Folate. Dihydrofolate + NADP+ <=> Folate + NADPH + H+ (R02236, EC 1.5.1.3). Catalysed by dihydrofolate reductase: B1756_18145.
4a-Hydroxytetrahydrobiopterin => Dihydrobiopterin. 4a-Hydroxytetrahydrobiopterin <=> Dihydrobiopterin + H2O (R04734, EC 4.2.1.96). Catalysed by 4a-hydroxytetrahydrobiopterin dehydratase: B1756_11825.
7,8-Dihydrobiopterin => Tetrahydrobiopterin. Tetrahydrobiopterin + NADP+ <=> 7,8-Dihydrobiopterin + NADPH + H+ (R11765, EC 1.5.1.3). Catalysed by dihydrofolate reductase: B1756_18145.
Molybdoenzyme molybdenum cofactor => Guanylyl molybdenum cofactor. Molybdoenzyme molybdenum cofactor + GTP <=> Guanylyl molybdenum cofactor + Diphosphate (R11581, EC 2.7.7.77). Catalysed by molybdenum cofactor guanylyltransferase: B1756_00605.
5-Phospho-alpha-D-ribose 1-diphosphate + 4-Hydroxybenzoate => 4-(beta-D-Ribofuranosyl)phenol 5'-phosphate. 5-Phospho-alpha-D-ribose 1-diphosphate + 4-Hydroxybenzoate <=> 4-(beta-D-Ribofuranosyl)phenol 5'-phosphate + CO2 + Diphosphate (R11102, EC 2.4.2.54). Catalysed by beta-ribofuranosylaminobenzene 5'-phosphate synthase: B1756_14620.

This pathway is Folate biosynthesis - Natrarchaeobaculum aegyptiacum.
KEGG pathway naj00790
Class: Metabolism > Metabolism of cofactors and vitamins

## Modules complete in this genome
Molybdenum cofactor biosynthesis, GTP => molybdenum cofactor (M00880)
